Toxoplasmosis - Mus pahari (shrew mouse)
KEGG pathway mpah05145
Organism: Mus pahari (shrew mouse) (Eukaryotes > Animals > Mammals > Rodents)
Genes are placed on KEGG's reference pathway by orthology. The organism may not use every step.
Class: Human Diseases > Infectious disease: parasitic

Toxoplasma gondii is an obligate intracellular parasite that is prevalent worldwide. The tachyzoite form acquired by oral ingestion downmodulates proinflammatory signaling pathways via various mechanisms. During early infection, nuclear translocation of NFkB is temporally blocked and p38 MAPK phosphorylation is prevented, suppressing IL-12 production. Another pathway for IL-12 induction occurs through CCR5 dependent pathway, but parasitic induction of an eicosanoid LXA4 contributes to the downregulation of IL-12. Direct activation of STAT3 by the parasite enhance anti-inflammatory function of IL-10 and TGF beta. T. gondii can cause lifelong chronic infection by establishing an anti-apoptotic environment through induction of bcl-2 or IAPs and by redirecting LDL-mediated cholesterol transport to scavenge nutrients from the host.

Interactions and regulation (reference wiring, genes placed by orthology)
* Key: -> activation, -| inhibition, => induced expression, =| repressed expression, --- binding, -+- dissociation, ..> indirect effect, -/- lost interaction, ... state change.
* Ifng --- Ifngr1/Ifngr2
* Ifngr1/Ifngr2 --- Jak1/Jak2
* Jak1/Jak2 -> Stat1 (phosphorylation)
* Stat1 -> Ciita
* Stat1 => 110332389 [IRGM]/110332777 [IRGM]; 110332193 [IGTP]; Nos2
* Ciita => 110335630 [MHC2] group (110335630 [MHC2], 110335686 [MHC2], 110335782 [MHC2], 110335853 [MHC2], 110335947 [MHC2], 110335433 [MHC2], 110335519 [MHC2], 110335565 [MHC2], 110335584 [MHC2])
* Ly96 --- Tlr4
* Tlr4 -> Myd88
* Myd88 -> Irak1/Irak4
* Irak1/Irak4 -> Traf6
* Traf6 -> the complex of Tab1/Tab2 + Map3k7
* 110325925 [TLR11] -> Myd88
* Socs1 -| Jak1/Jak2 (binding/association)
* Lamc1 group (Lamc1, Lamb1, Lama2, Lama1, Lama3, Lama5, Lama4, Lamb2, Lamb3, Lamc2, Lamc3) --- Itga6/Itgb1
* Hspa1l/Hspa8/110335998 [HSPA1_6_8] --- Tlr2
* Tlr2 -> Myd88
* Map3k7 -> Map2k3/Map2k6; Chuk/Ikbkb/Ikbkg (phosphorylation)
* Map3k7 -> Mapk10/Mapk9/Mapk8; Mapk1/Mapk3 (phosphorylation, indirect effect)
* Map2k3/Map2k6 -> Mapk11 group (Mapk11, Mapk13, Mapk14, Mapk12) (phosphorylation)
* Chuk/Ikbkb/Ikbkg phosphorylates Nfkbia/Nfkbib
* Nfkbia/Nfkbib -+- Nfkb1/Rela
* Nfkb1/Rela => Nos2; Il12a/Il12b; Tnf; Bcl2/Bcl2l1; Xiap group (Xiap, Birc7, 110321877 [BIRC2_3], 110327576 [BIRC2_3], 110328081 [BIRC2_3])
* Xiap group -| Casp9; Casp3
* Casp9 -> Casp3
* Tnf --- Tnfrsf1a
* Tnfrsf1a -> Casp8 (indirect effect)
* Casp8 -> Casp3
* Cd40lg --- Cd40
* Cd40 => Il12a/Il12b (indirect effect)
* Gnai2 group (Gnai2, Gnai3, Gnao1, 110314435 [GNAI]) -> Pik3cg/Pik3r5/Pik3r6 (indirect effect)
* Pik3cg/Pik3r5/Pik3r6 -> Pdpk1 via Phosphatidylinositol-3,4,5-trisphosphate
* Pdpk1 -> Akt2/Akt1/Akt3 (phosphorylation)
* Akt2/Akt1/Akt3 -| Bad (phosphorylation)
* 110332378 [CYC]/110316223 [CYC]/110317786 [CYC] -> Casp9
* Ppif -> 110328063 [CCR5]
* 110328063 [CCR5] -> Gnai2 group
* Gnai2 group => Il12a/Il12b (indirect effect)
* Alox5 is linked to Lipoxin A4 (relation type not given)
* Il10 --- Il10ra/Il10rb
* Il10ra/Il10rb --- Jak1/Tyk2
* Jak1/Tyk2 -> Stat3 (phosphorylation)
* Stat3 =| Il12a/Il12b (indirect effect)

Genes
* Ifng (110326932): interferon gamma [K04687]
* Ifngr1 (110338217): interferon gamma receptor 1 [K05132]
* Ifngr2 (110330069): interferon gamma receptor 2 [K05133]
* Jak1 (110322912): tyrosine-protein kinase JAK1 [K11217; EC 2.7.10.2]
* Jak2 (110316808): tyrosine-protein kinase JAK2 [K04447; EC 2.7.10.2]
* Stat1 (110321139): signal transducer and activator of transcription 1-alpha/beta [K11220]
* Ciita (110329620): MHC class II transactivator isoform X1 [K08060; EC 2.7.11.1]
* 110335630: MHC class II antigen [K06752]
* 110335686: MHC class II antigen [K06752]
* 110335782: MHC class II antigen [K06752]
* 110335853: MHC class II antigen [K06752]
* 110335947: MHC class II antigen [K06752]
* 110335433: MHC class II antigen [K06752]
* 110335519: MHC class II antigen [K06752]
* 110335565: MHC class II antigen [K06752]
* 110335584: MHC class II antigen [K06752]
* 110332389: immunity-related GTPase family M protein 1 [K14139; EC 3.6.5.-]
* 110332777: immunity-related GTPase family M protein 1-like [K14139; EC 3.6.5.-]
* 110332193: immunity-related GTPase family M protein 1-like [K14140]
* Nos2 (110331408): nitric oxide synthase, inducible [K13241; EC 1.14.13.39]
* Socs1 (110329809): suppressor of cytokine signaling 1 [K04694]
* 110325925: toll-like receptor 11 [K14142]
* Myd88 (110327862): myeloid differentiation primary response protein MyD88 [K04729]
* Irak1 (110313647): interleukin-1 receptor-associated kinase 1 isoform X1 [K04730; EC 2.7.11.1]
* Irak4 (110334455): interleukin-1 receptor-associated kinase 4 isoform X1 [K04733; EC 2.7.11.1]
* Traf6 (110318382): TNF receptor-associated factor 6 [K03175; EC 2.3.2.27]
* Map3k7 (110338656): mitogen-activated protein kinase kinase kinase 7 isoform X1 [K04427; EC 2.7.11.25]
* Tab1 (110334874): TGF-beta-activated kinase 1 and MAP3K7-binding protein 1 isoform X1 [K04403]
* Tab2 (110338176): LOW QUALITY PROTEIN: TGF-beta-activated kinase 1 and MAP3K7-binding protein 2 [K04404]
* Mapk1 (110329343): mitogen-activated protein kinase 1 isoform X1 [K04371; EC 2.7.11.24]
* Mapk3 (110320020): mitogen-activated protein kinase 3 isoform X1 [K04371; EC 2.7.11.24]
* Mapk10 (110330449): mitogen-activated protein kinase 10 isoform X1 [K04440; EC 2.7.11.24]
* Mapk9 (110332652): mitogen-activated protein kinase 9 isoform X1 [K04440; EC 2.7.11.24]
* Mapk8 (110325466): mitogen-activated protein kinase 8 isoform X1 [K04440; EC 2.7.11.24]
* Map2k3 (110331197): dual specificity mitogen-activated protein kinase kinase 3 [K04432; EC 2.7.12.2]
* Map2k6 (110331335): dual specificity mitogen-activated protein kinase kinase 6 [K04433; EC 2.7.12.2]
* Mapk11 (110334495): mitogen-activated protein kinase 11 isoform X1 [K04441; EC 2.7.11.24]
* Mapk13 (110337896): mitogen-activated protein kinase 13 [K04441; EC 2.7.11.24]
* Mapk14 (110337946): mitogen-activated protein kinase 14 isoform X1 [K04441; EC 2.7.11.24]
* Mapk12 (110334829): mitogen-activated protein kinase 12 isoform X1 [K04441; EC 2.7.11.24]
* Chuk (110334538): inhibitor of nuclear factor kappa-B kinase subunit alpha [K04467; EC 2.7.11.10]
* Ikbkb (110336182): inhibitor of nuclear factor kappa-B kinase subunit beta isoform X1 [K07209; EC 2.7.11.10]
* Ikbkg (110313464): NF-kappa-B essential modulator isoform X1 [K07210]
* Nfkbia (110324484): NF-kappa-B inhibitor alpha [K04734]
* Nfkbib (110325994): NF-kappa-B inhibitor beta [K02581]
* Nfkb1 (110319789): nuclear factor NF-kappa-B p105 subunit isoform X1 [K02580]
* Rela (110317041): transcription factor p65 [K04735]
* Il12a (110320680): interleukin-12 subunit alpha [K05406]
* Il12b (110332403): interleukin-12 subunit beta [K05425]
* Tnf (110335791): tumor necrosis factor isoform X1 [K03156]
* Bcl2 (110321591): apoptosis regulator Bcl-2 [K02161]
* Bcl2l1 (110318630): bcl-2-like protein 1 [K04570]
* 110321877: baculoviral IAP repeat-containing protein 2 [K16060]
* 110327576: baculoviral IAP repeat-containing protein 2-like [K16060]
* 110328081: baculoviral IAP repeat-containing protein 3 [K16060]
* Xiap (110313538): E3 ubiquitin-protein ligase XIAP isoform X1 [K04725; EC 2.3.2.27]
* Birc7 (110319542): baculoviral IAP repeat-containing protein 7 [K16061]
* Ly96 (110338918): lymphocyte antigen 96 isoform X1 [K05400]
* Tlr4 (110323586): toll-like receptor 4 [K10160]
* Hspa1l (110335695): heat shock 70 kDa protein 1-like [K03283]
* 110335998: heat shock 70 kDa protein 1A [K03283]
* Hspa8 (110327293): heat shock cognate 71 kDa protein [K03283]
* Tlr2 (110320724): toll-like receptor 2 [K10159]
* Lama2 (110337991): laminin subunit alpha-2 [K05637]
* Lama1 (110335407): laminin subunit alpha-1 [K05637]
* Lama3 (110333444): laminin subunit alpha-3 [K06240]
* Lama5 (110319686): laminin subunit alpha-5 [K06240]
* Lama4 (110326140): laminin subunit alpha-4 isoform X1 [K06241]
* Lamb1 (110324954): laminin subunit beta-1 isoform X1 [K05636]
* Lamb2 (110327357): laminin subunit beta-2 [K06243]
* Lamb3 (110322146): laminin subunit beta-3 [K06244]
* Lamc1 (110321144): laminin subunit gamma-1 [K05635]
* Lamc2 (110321772): laminin subunit gamma-2 [K06246]
* Lamc3 (110318223): laminin subunit gamma-3 [K06247]
* Itga6 (110317477): integrin alpha-6 isoform X1 [K06485]
* Itgb1 (110337225): integrin beta-1 isoform X1 [K05719]
* Ldlr (110327206): low-density lipoprotein receptor isoform X1 [K12473]
* Tnfrsf1a (110316225): tumor necrosis factor receptor superfamily member 1A [K03158]
* Casp8 (110321675): caspase-8 isoform X1 [K04398; EC 3.4.22.61]
* Casp3 (110336608): caspase-3 [K02187; EC 3.4.22.56]
* 110332378: cytochrome c-like [K08738]
* 110316223: cytochrome c [K08738]
* 110317786: cytochrome c [K08738]
* Casp9 (110323338): caspase-9 isoform X1 [K04399; EC 3.4.22.62]
* 110314435: guanine nucleotide-binding protein G(i) subunit alpha-1 isoform X1 [K04630]
* Gnai2 (110327202): guanine nucleotide-binding protein G(i) subunit alpha-2 isoform X1 [K04630]
* Gnai3 (110319821): guanine nucleotide-binding protein G(k) subunit alpha [K04630]
* Gnao1 (110337832): guanine nucleotide-binding protein G(o) subunit alpha isoform X1 [K04534]
* Pik3cg (110324300): phosphatidylinositol 4,5-bisphosphate 3-kinase catalytic subunit gamma isoform [K21289; EC 2.7.1.153]
* Pik3r5 (110331970): phosphoinositide 3-kinase regulatory subunit 5 [K21290]
* Pik3r6 (110332042): phosphoinositide 3-kinase regulatory subunit 6 isoform X1 [K21290]
* Pdpk1 (110337888): 3-phosphoinositide-dependent protein kinase 1 isoform X1 [K06276; EC 2.7.11.1]
* Akt2 (110317258): RAC-beta serine/threonine-protein kinase isoform X1 [K04456; EC 2.7.11.1]
* Akt1 (110324386): RAC-alpha serine/threonine-protein kinase isoform X1 [K04456; EC 2.7.11.1]
* Akt3 (110322284): RAC-gamma serine/threonine-protein kinase [K04456; EC 2.7.11.1]
* Bad (110326250): bcl2-associated agonist of cell death isoform X1 [K02158]
* Cd40lg (110314146): CD40 ligand [K03161]
* Cd40 (110318846): tumor necrosis factor receptor superfamily member 5 isoform X1 [K03160]
* Ppif (110325751): peptidyl-prolyl cis-trans isomerase F, mitochondrial [K09565; EC 5.2.1.8]
* 110328063: C-C chemokine receptor type 5 [K04180]
* Alox5 (110315917): arachidonate 5-lipoxygenase isoform X1 [K00461; EC 1.13.11.34]
* Il10 (110322547): interleukin-10 [K05443]
* Il10ra (110327772): interleukin-10 receptor subunit alpha isoform X1 [K05134]
* Il10rb (110329837): interleukin-10 receptor subunit beta [K05135]
* Tyk2 (110327406): non-receptor tyrosine-protein kinase TYK2 isoform X1 [K11219; EC 2.7.10.2]
* Stat3 (110332765): signal transducer and activator of transcription 3 isoform X1 [K04692]
* Tgfb1 (110336543): transforming growth factor beta-1 isoform X1 [K13375]
* Tgfb2 (110321649): transforming growth factor beta-2 isoform X1 [K13376]
* Tgfb3 (110324521): transforming growth factor beta-3 [K13377]

Compounds on the reference map, across all species
Calcium cation; Phosphatidylinositol-3,4,5-trisphosphate; Lipoxin A4

Related pathways
* Arachidonic acid metabolism; MAPK signaling pathway; Endocytosis; Apoptosis; Toll-like receptor signaling pathway; JAK-STAT signaling pathway
